A KEGG organism pathway
Organism: Stenomitos frigidus (Prokaryotes > Bacteria > Cyanobacteriota > Stenomitos)
Derived from the reference map by orthology, which does not show that the pathway is active here.
Only part of this genome's gene assignments is listed here.

Reaction sequence 1 (genes listed for only part of it)
Step 1: Acetyl-[acyl-carrier protein] + Malonyl-[acyl-carrier protein] => Acetoacetyl-[acp]. Reaction R04355.
Step 2: Acetoacetyl-[acp] <=> (3R)-3-Hydroxybutanoyl-[acyl-carrier protein]. (3R)-3-Hydroxybutanoyl-[acyl-carrier protein] + NADP+ <=> Acetoacetyl-[acp] + NADPH + H+ (R04533, EC 1.1.1.100). Catalysed by 3-oxoacyl-[acyl-carrier protein] reductase: fabG (RBJ76_08650).
Step 3: (3R)-3-Hydroxybutanoyl-[acyl-carrier protein] <=> But-2-enoyl-[acyl-carrier protein]. (3R)-3-Hydroxybutanoyl-[acyl-carrier protein] <=> But-2-enoyl-[acyl-carrier protein] + H2O (R04428, EC 4.2.1.59). Catalysed by 3-hydroxyacyl-[acyl-carrier-protein] dehydratase: fabZ (RBJ76_28770).
Step 4: But-2-enoyl-[acyl-carrier protein] <=> Butyryl-[acp]. Butyryl-[acp] + NAD+ <=> But-2-enoyl-[acyl-carrier protein] + NADH + H+ (R04429, EC 1.3.1.9). Catalysed by enoyl-[acyl-carrier protein] reductase I: fabI (RBJ76_21860). Alternatively: Butyryl-[acp] + NADP+ <=> But-2-enoyl-[acyl-carrier protein] + NADPH + H+ (R04430, EC 1.3.1.10). Catalysed by enoyl-[acyl-carrier protein] reductase I: fabI.
Step 5: Butyryl-[acp] + Malonyl-[acyl-carrier protein] => 3-Oxohexanoyl-[acp]. Reaction R04952.
Step 6: 3-Oxohexanoyl-[acp] <=> (3R)-3-Hydroxyhexanoyl-[acyl-carrier protein]. (3R)-3-Hydroxyhexanoyl-[acyl-carrier protein] + NADP+ <=> 3-Oxohexanoyl-[acp] + NADPH + H+ (R04953, EC 1.1.1.100). Catalysed by 3-oxoacyl-[acyl-carrier protein] reductase: fabG.
Step 7: (3R)-3-Hydroxyhexanoyl-[acyl-carrier protein] <=> trans-Hex-2-enoyl-[acp]. (3R)-3-Hydroxyhexanoyl-[acyl-carrier protein] <=> trans-Hex-2-enoyl-[acp] + H2O (R04954, EC 4.2.1.59). Catalysed by 3-hydroxyacyl-[acyl-carrier-protein] dehydratase: fabZ.
Step 8: trans-Hex-2-enoyl-[acp] <=> Hexanoyl-[acp]. Hexanoyl-[acp] + NAD+ <=> trans-Hex-2-enoyl-[acp] + NADH + H+ (R04955, EC 1.3.1.9). Catalysed by enoyl-[acyl-carrier protein] reductase I: fabI. Alternatively: Hexanoyl-[acp] + NADP+ <=> trans-Hex-2-enoyl-[acp] + NADPH + H+ (R04956, EC 1.3.1.10). Catalysed by enoyl-[acyl-carrier protein] reductase I: fabI.
Step 9: Hexanoyl-[acp] + Malonyl-[acyl-carrier protein] => 3-Oxooctanoyl-[acp]. Reaction R04957.
Step 10: 3-Oxooctanoyl-[acp] <=> (3R)-3-Hydroxyoctanoyl-[acyl-carrier protein]. (3R)-3-Hydroxyoctanoyl-[acyl-carrier protein] + NADP+ <=> 3-Oxooctanoyl-[acp] + NADPH + H+ (R04536, EC 1.1.1.100). Catalysed by 3-oxoacyl-[acyl-carrier protein] reductase: fabG.
Step 11: (3R)-3-Hydroxyoctanoyl-[acyl-carrier protein] <=> trans-Oct-2-enoyl-[acp]. (3R)-3-Hydroxyoctanoyl-[acyl-carrier protein] <=> trans-Oct-2-enoyl-[acp] + H2O (R04537, EC 4.2.1.59). Catalysed by 3-hydroxyacyl-[acyl-carrier-protein] dehydratase: fabZ.
Step 12: trans-Oct-2-enoyl-[acp] <=> Octanoyl-[acp]. Octanoyl-[acp] + NAD+ <=> trans-Oct-2-enoyl-[acp] + NADH + H+ (R04958, EC 1.3.1.9). Catalysed by enoyl-[acyl-carrier protein] reductase I: fabI. Alternatively: Octanoyl-[acp] + NADP+ <=> trans-Oct-2-enoyl-[acp] + NADPH + H+ (R04959, EC 1.3.1.10). Catalysed by enoyl-[acyl-carrier protein] reductase I: fabI.
Step 13: Octanoyl-[acp] + Malonyl-[acyl-carrier protein] => 3-Oxodecanoyl-[acp]. Reaction R04960.
Step 14: 3-Oxodecanoyl-[acp] <=> (3R)-3-Hydroxydecanoyl-[acyl-carrier protein]. (3R)-3-Hydroxydecanoyl-[acyl-carrier protein] + NADP+ <=> 3-Oxodecanoyl-[acp] + NADPH (R04534, EC 1.1.1.100). Catalysed by 3-oxoacyl-[acyl-carrier protein] reductase: fabG.
Step 15: (3R)-3-Hydroxydecanoyl-[acyl-carrier protein] <=> trans-Dec-2-enoyl-[acp]. (3R)-3-Hydroxydecanoyl-[acyl-carrier protein] <=> trans-Dec-2-enoyl-[acp] + H2O (R04535, EC 4.2.1.59). Catalysed by 3-hydroxyacyl-[acyl-carrier-protein] dehydratase: fabZ.
Step 16: trans-Dec-2-enoyl-[acp] <=> Decanoyl-[acp]. Decanoyl-[acp] + NAD+ <=> trans-Dec-2-enoyl-[acp] + NADH + H+ (R04961, EC 1.3.1.9). Catalysed by enoyl-[acyl-carrier protein] reductase I: fabI. Alternatively: Decanoyl-[acp] + NADP+ <=> trans-Dec-2-enoyl-[acp] + NADPH + H+ (R04962, EC 1.3.1.10). Catalysed by enoyl-[acyl-carrier protein] reductase I: fabI.
Step 17: Decanoyl-[acp] + Malonyl-[acyl-carrier protein] => 3-Oxododecanoyl-[acp]. Reaction R04963.
Step 18: 3-Oxododecanoyl-[acp] <=> (3R)-3-Hydroxydodecanoyl-[acyl-carrier protein]. (3R)-3-Hydroxydodecanoyl-[acyl-carrier protein] + NADP+ <=> 3-Oxododecanoyl-[acp] + NADPH + H+ (R04964, EC 1.1.1.100). Catalysed by 3-oxoacyl-[acyl-carrier protein] reductase: fabG.
Step 19: (3R)-3-Hydroxydodecanoyl-[acyl-carrier protein] <=> trans-Dodec-2-enoyl-[acp]. (3R)-3-Hydroxydodecanoyl-[acyl-carrier protein] <=> trans-Dodec-2-enoyl-[acp] + H2O (R04965, EC 4.2.1.59). Catalysed by 3-hydroxyacyl-[acyl-carrier-protein] dehydratase: fabZ.
Step 20: trans-Dodec-2-enoyl-[acp] <=> Dodecanoyl-[acyl-carrier protein]. Dodecanoyl-[acyl-carrier protein] + NAD+ <=> trans-Dodec-2-enoyl-[acp] + NADH + H+ (R04724, EC 1.3.1.9). Catalysed by enoyl-[acyl-carrier protein] reductase I: fabI. Alternatively: Dodecanoyl-[acyl-carrier protein] + NADP+ <=> trans-Dodec-2-enoyl-[acp] + NADPH + H+ (R04725, EC 1.3.1.10). Catalysed by enoyl-[acyl-carrier protein] reductase I: fabI.
Step 21: Dodecanoyl-[acyl-carrier protein] + Malonyl-[acyl-carrier protein] => 3-Oxotetradecanoyl-[acp]. Reaction R04726.
Step 22: 3-Oxotetradecanoyl-[acp] <=> (3R)-3-Hydroxytetradecanoyl-[acyl-carrier protein]. (3R)-3-Hydroxytetradecanoyl-[acyl-carrier protein] + NADP+ <=> 3-Oxotetradecanoyl-[acp] + NADPH + H+ (R04566, EC 1.1.1.100). Catalysed by 3-oxoacyl-[acyl-carrier protein] reductase: fabG.
Step 23: (3R)-3-Hydroxytetradecanoyl-[acyl-carrier protein] <=> trans-Tetradec-2-enoyl-[acp]. (3R)-3-Hydroxytetradecanoyl-[acyl-carrier protein] <=> trans-Tetradec-2-enoyl-[acp] + H2O (R04568, EC 4.2.1.59). Catalysed by 3-hydroxyacyl-[acyl-carrier-protein] dehydratase: fabZ.
Step 24: trans-Tetradec-2-enoyl-[acp] <=> Tetradecanoyl-[acp]. Tetradecanoyl-[acp] + NAD+ <=> trans-Tetradec-2-enoyl-[acp] + NADH + H+ (R04966, EC 1.3.1.9). Catalysed by enoyl-[acyl-carrier protein] reductase I: fabI. Alternatively: Tetradecanoyl-[acp] + NADP+ <=> trans-Tetradec-2-enoyl-[acp] + NADPH + H+ (R04967, EC 1.3.1.10). Catalysed by enoyl-[acyl-carrier protein] reductase I: fabI.
Step 25: Tetradecanoyl-[acp] + Malonyl-[acyl-carrier protein] => 3-Oxohexadecanoyl-[acp]. Reaction R04968.
Step 26: 3-Oxohexadecanoyl-[acp] <=> (3R)-3-Hydroxypalmitoyl-[acyl-carrier protein]. (3R)-3-Hydroxypalmitoyl-[acyl-carrier protein] + NADP+ <=> 3-Oxohexadecanoyl-[acp] + NADPH + H+ (R04543, EC 1.1.1.100). Catalysed by 3-oxoacyl-[acyl-carrier protein] reductase: fabG.
Step 27: (3R)-3-Hydroxypalmitoyl-[acyl-carrier protein] <=> trans-Hexadec-2-enoyl-[acp]. (3R)-3-Hydroxypalmitoyl-[acyl-carrier protein] <=> trans-Hexadec-2-enoyl-[acp] + H2O (R04544, EC 4.2.1.59). Catalysed by 3-hydroxyacyl-[acyl-carrier-protein] dehydratase: fabZ.
Step 28: trans-Hexadec-2-enoyl-[acp] <=> Hexadecanoyl-[acp]. Hexadecanoyl-[acp] + NAD+ <=> trans-Hexadec-2-enoyl-[acp] + NADH + H+ (R04969, EC 1.3.1.9). Catalysed by enoyl-[acyl-carrier protein] reductase I: fabI. Alternatively: Hexadecanoyl-[acp] + NADP+ <=> trans-Hexadec-2-enoyl-[acp] + NADPH + H+ (R04970, EC 1.3.1.10). Catalysed by enoyl-[acyl-carrier protein] reductase I: fabI.

Further reactions
* Acetyl-CoA <=> Malonyl-CoA. ATP + Acetyl-CoA + HCO3- <=> ADP + Orthophosphate + Malonyl-CoA (R00742, EC 6.4.1.2). Catalysed by acetyl-CoA carboxylase, biotin carboxylase subunit: accC (RBJ76_22580); acetyl-CoA carboxylase carboxyl transferase subunit beta: accD (RBJ76_11825); acetyl-CoA carboxylase biotin carboxyl carrier protein: accB (RBJ76_12340).
* Malonyl-CoA => Malonyl-[acyl-carrier protein]. Malonyl-CoA + Acyl-carrier protein <=> CoA + Malonyl-[acyl-carrier protein] (R01626, EC 2.3.1.39). Catalysed by [acyl-carrier-protein] S-malonyltransferase: fabD (RBJ76_08905).
* Hexadecanoic acid => Palmitoyl-CoA. ATP + Hexadecanoic acid + CoA <=> AMP + Palmitoyl-CoA + Diphosphate (R01280, EC 6.2.1.3). Catalysed by long-chain-fatty-acid---CoA ligase: RBJ76_12515.
* 3-Oxoacyl-[acyl-carrier protein] <=> (3R)-3-Hydroxyacyl-[acyl-carrier protein]. (3R)-3-Hydroxyacyl-[acyl-carrier protein] + NADP+ <=> 3-Oxoacyl-[acyl-carrier protein] + NADPH + H+ (R02767, EC 1.1.1.100). Catalysed by 3-oxoacyl-[acyl-carrier protein] reductase: fabG.
* (3R)-3-Hydroxyacyl-[acyl-carrier protein] <=> trans-2,3-Dehydroacyl-[acyl-carrier protein]. (3R)-3-Hydroxyacyl-[acyl-carrier protein] <=> trans-2,3-Dehydroacyl-[acyl-carrier protein] + H2O (R10208, EC 4.2.1.59). Catalysed by 3-hydroxyacyl-[acyl-carrier-protein] dehydratase: fabZ.
* trans-2,3-Dehydroacyl-[acyl-carrier protein] <=> Acyl-[acyl-carrier protein]. Acyl-[acyl-carrier protein] + NAD+ <=> trans-2,3-Dehydroacyl-[acyl-carrier protein] + NADH + H+ (R01403, EC 1.3.1.9). Catalysed by enoyl-[acyl-carrier protein] reductase I: fabI.
* trans-2,3-Dehydroacyl-[acyl-carrier protein] <=> Acyl-[acyl-carrier protein]. Acyl-[acyl-carrier protein] + NADP+ <=> trans-2,3-Dehydroacyl-[acyl-carrier protein] + NADPH + H+ (R01404, EC 1.3.1.10). Catalysed by enoyl-[acyl-carrier protein] reductase I: fabI.
* 3-Oxostearoyl-[acp] <=> (3R)-3-Hydroxyoctadecanoyl-[acyl-carrier protein]. 3-Oxostearoyl-[acp] + NADPH + H+ <=> (3R)-3-Hydroxyoctadecanoyl-[acyl-carrier protein] + NADP+ (R07763, EC 1.1.1.100). Catalysed by 3-oxoacyl-[acyl-carrier protein] reductase: fabG.
* (3R)-3-Hydroxyoctadecanoyl-[acyl-carrier protein] <=> (2E)-Octadecenoyl-[acp]. (3R)-3-Hydroxyoctadecanoyl-[acyl-carrier protein] <=> (2E)-Octadecenoyl-[acp] + H2O (R07764, EC 2.3.1.-, 4.2.1.-). Catalysed by 3-hydroxyacyl-[acyl-carrier-protein] dehydratase: fabZ.
* (2E)-Octadecenoyl-[acp] <=> Octadecanoyl-[acyl-carrier protein]. (2E)-Octadecenoyl-[acp] + NADH + H+ <=> Octadecanoyl-[acyl-carrier protein] + NAD+ (R07765, EC 1.3.1.9). Catalysed by enoyl-[acyl-carrier protein] reductase I: fabI.
* Long-chain fatty acid => Long-chain acyl-CoA. ATP + Long-chain fatty acid + CoA <=> AMP + Diphosphate + Long-chain acyl-CoA (R00390, EC 6.2.1.3). Catalysed by long-chain-fatty-acid---CoA ligase: RBJ76_12515.

The pathway described above: Fatty acid biosynthesis - Stenomitos frigidus
KEGG pathway sfri00061
Class: Metabolism > Lipid metabolism

Modules complete in this genome
* beta-Oxidation, acyl-CoA synthesis (M00086)
* Fatty acid biosynthesis, elongation (M00083)
